Carbohydrate metabolism > starch metabolism > degradation > dephosphorylation > alpha-amylase-binding scaffold protein (LSF1)
Lupinus albus, MapMan bin assignment (PLAZA 5.0)

Identifier: 3.2.3.2.3
Parent bin: Carbohydrate metabolism > starch metabolism > degradation > dephosphorylation

Genes assigned to this bin (1):
- Lalb_Chr10g0093861
